A KEGG organism pathway
Organism: Haloferax mediterranei (Prokaryotes > Archaea > Methanobacteriota > Haloferax)
Genes are placed on KEGG's reference pathway by orthology. The organism may not use every step.

## Reaction sequence 1 (genes listed for only part of it)
(1) Palmitoyl-CoA => trans-Hexadec-2-enoyl-CoA. Palmitoyl-CoA + FAD <=> trans-Hexadec-2-enoyl-CoA + FADH2 (R01279, EC 1.3.8.7). Catalysed by acyl-CoA dehydrogenase: caiA (HFX_1490), acd_11 (HFX_4014).
(2) trans-Hexadec-2-enoyl-CoA <=> (S)-3-Hydroxyhexadecanoyl-CoA. Reaction R04738. No gene is listed for this step.
(3) (S)-3-Hydroxyhexadecanoyl-CoA <=> 3-Oxopalmitoyl-CoA. Reaction R04737. No gene is listed for this step.
(4) 3-Oxopalmitoyl-CoA <=> Tetradecanoyl-CoA + Acetyl-CoA. Tetradecanoyl-CoA + Acetyl-CoA <=> CoA + 3-Oxopalmitoyl-CoA (R03991, EC 2.3.1.16). Catalysed by acetyl-CoA acyltransferase: paaJ (HFX_2006), aca1 (HFX_6356).
(5) Tetradecanoyl-CoA => trans-Tetradec-2-enoyl-CoA. Tetradecanoyl-CoA + FAD <=> trans-Tetradec-2-enoyl-CoA + FADH2 (R03990, EC 1.3.8.7). Catalysed by acyl-CoA dehydrogenase: caiA, acd_11.
(6) trans-Tetradec-2-enoyl-CoA <=> (S)-3-Hydroxytetradecanoyl-CoA. Reaction R04740. No gene is listed for this step.
(7) (S)-3-Hydroxytetradecanoyl-CoA <=> 3-Oxotetradecanoyl-CoA. Reaction R04739. No gene is listed for this step.
(8) 3-Oxotetradecanoyl-CoA <=> Lauroyl-CoA + Acetyl-CoA. Lauroyl-CoA + Acetyl-CoA <=> CoA + 3-Oxotetradecanoyl-CoA (R03858, EC 2.3.1.16). Catalysed by acetyl-CoA acyltransferase: paaJ, aca1.
(9) Lauroyl-CoA => 2-trans-Dodecenoyl-CoA. Lauroyl-CoA + FAD <=> 2-trans-Dodecenoyl-CoA + FADH2 (R03857, EC 1.3.8.7). Catalysed by acyl-CoA dehydrogenase: caiA, acd_11.
(10) 2-trans-Dodecenoyl-CoA <=> (S)-3-Hydroxydodecanoyl-CoA. Reaction R04170. No gene is listed for this step.
(11) (S)-3-Hydroxydodecanoyl-CoA <=> 3-Oxododecanoyl-CoA. Reaction R04741. No gene is listed for this step.
(12) 3-Oxododecanoyl-CoA <=> Decanoyl-CoA + Acetyl-CoA. Decanoyl-CoA + Acetyl-CoA <=> CoA + 3-Oxododecanoyl-CoA (R04742, EC 2.3.1.16). Catalysed by acetyl-CoA acyltransferase: paaJ, aca1.
(13) Decanoyl-CoA => trans-Dec-2-enoyl-CoA. Decanoyl-CoA + FAD <=> trans-Dec-2-enoyl-CoA + FADH2 (R04754, EC 1.3.8.7). Catalysed by acyl-CoA dehydrogenase: caiA, acd_11.
(14) trans-Dec-2-enoyl-CoA <=> (S)-Hydroxydecanoyl-CoA. Reaction R04744. No gene is listed for this step.
(15) (S)-Hydroxydecanoyl-CoA <=> 3-Oxodecanoyl-CoA. Reaction R04743. No gene is listed for this step.
(16) 3-Oxodecanoyl-CoA <=> Octanoyl-CoA + Acetyl-CoA. Octanoyl-CoA + Acetyl-CoA <=> CoA + 3-Oxodecanoyl-CoA (R03778, EC 2.3.1.16). Catalysed by acetyl-CoA acyltransferase: paaJ, aca1.
(17) Octanoyl-CoA => trans-Oct-2-enoyl-CoA. Octanoyl-CoA + FAD <=> trans-Oct-2-enoyl-CoA + FADH2 (R03777, EC 1.3.8.7). Catalysed by acyl-CoA dehydrogenase: caiA, acd_11.
(18) trans-Oct-2-enoyl-CoA <=> (S)-3-Hydroxyoctanoyl-CoA. Reaction R04746. No gene is listed for this step.
(19) (S)-3-Hydroxyoctanoyl-CoA <=> 3-Oxooctanoyl-CoA. Reaction R04745. No gene is listed for this step.
(20) 3-Oxooctanoyl-CoA <=> Hexanoyl-CoA + Acetyl-CoA. Hexanoyl-CoA + Acetyl-CoA <=> CoA + 3-Oxooctanoyl-CoA (R04747, EC 2.3.1.16). Catalysed by acetyl-CoA acyltransferase: paaJ, aca1.
(21) Hexanoyl-CoA => trans-Hex-2-enoyl-CoA. Hexanoyl-CoA + FAD <=> trans-Hex-2-enoyl-CoA + FADH2 (R04751, EC 1.3.8.7). Catalysed by acyl-CoA dehydrogenase: caiA, acd_11.
(22) trans-Hex-2-enoyl-CoA <=> (S)-Hydroxyhexanoyl-CoA. Reaction R04749. No gene is listed for this step.
(23) (S)-Hydroxyhexanoyl-CoA <=> 3-Oxohexanoyl-CoA. Reaction R04748. No gene is listed for this step.
(24) 3-Oxohexanoyl-CoA <=> Butanoyl-CoA + Acetyl-CoA. Acetyl-CoA + Butanoyl-CoA <=> CoA + 3-Oxohexanoyl-CoA (R01177, EC 2.3.1.16, 2.3.1.9). Catalysed by acetyl-CoA C-acetyltransferase: paaJ (HFX_0804), phaAa (HFX_1023), bktBa (HFX_6004), acaB (HFX_6015), yqeF (HFX_6051), acaB2 (HFX_6358); acetyl-CoA acyltransferase: paaJ, aca1.
(25) Butanoyl-CoA => Crotonoyl-CoA. Butanoyl-CoA + FAD <=> FADH2 + Crotonoyl-CoA (R01175, EC 1.3.8.7). Catalysed by acyl-CoA dehydrogenase: caiA, acd_11.
(26) Crotonoyl-CoA <=> (S)-3-Hydroxybutanoyl-CoA. Reaction R03026. No gene is listed for this step.
(27) (S)-3-Hydroxybutanoyl-CoA <=> Acetoacetyl-CoA. Reaction R01975. No gene is listed for this step.
(28) Acetoacetyl-CoA <=> Acetyl-CoA. 2 Acetyl-CoA <=> CoA + Acetoacetyl-CoA (R00238, EC 2.3.1.16, 2.3.1.9). Catalysed by acetyl-CoA C-acetyltransferase: paaJ, phaAa, bktBa, acaB, yqeF, acaB2; acetyl-CoA acyltransferase: paaJ, aca1.

## Further reactions
* Hexadecanoic acid <=> Palmitoyl-CoA. ATP + Hexadecanoic acid + CoA <=> AMP + Palmitoyl-CoA + Diphosphate (R01280, EC 6.2.1.3). Catalysed by long-chain-fatty-acid---CoA ligase: faa1 (HFX_2010), acs3 (HFX_4020).
* Glutaryl-CoA => Crotonoyl-CoA. Glutaryl-CoA + FAD <=> FADH2 + Crotonoyl-CoA + CO2 (R02487, EC 1.3.8.6). Catalysed by glutaryl-CoA dehydrogenase: acd_1 (HFX_0211).
* Primary alcohol <=> Aldehyde. Primary alcohol + NAD+ <=> Aldehyde + NADH + H+ (R00623, EC 1.1.1.1). Catalysed by alcohol dehydrogenase: adh (HFX_4022).
* Aldehyde <=> Fatty acid. Aldehyde + NAD+ + H2O <=> Fatty acid + NADH + H+ (R00631, EC 1.2.1.3). Catalysed by aldehyde dehydrogenase (NAD+): putA (HFX_1199), aldY2 (HFX_4023), aldY5 (HFX_6374).

This pathway is Fatty acid degradation - Haloferax mediterranei.
KEGG pathway hme00071
Class: Metabolism > Lipid metabolism

## Modules complete in this genome
* beta-Oxidation, acyl-CoA synthesis (M00086)
